Organism: Arabidopsis thaliana
Source: MapMan bin assignment (MapMan store resource 532)

Exonuclease (1):
- DPD1 (Polynucleotidyl transferase, ribonuclease H-like superfamily protein)

MapMan bin: Chromatin organisation > organelle machinery > DNA homeostasis
Identifier: 12.7.3
Parent bin: Chromatin organisation > organelle machinery
Child terms with annotated genes: Chromatin organisation > organelle machinery > DNA homeostasis > DNA exonuclease (DPD1) (1)
